# Non-homologous end-joining - Pseudarthrobacter oxydans
KEGG pathway pok03450
Organism: Pseudarthrobacter oxydans (Prokaryotes > Bacteria > Actinomycetota > Pseudarthrobacter)
Projected from a reference pathway through KEGG orthologs, so not all of it need apply to this organism.
Class: Genetic Information Processing > Replication and repair

## Genes
- SMD14_02175: Ku protein [K10979]
- SMD14_02170: ATP-dependent DNA ligase [K01971; EC 6.5.1.1]
